Protein modification > phosphorylation > protein aspartate phosphatase superfamily > FCP phosphatase families > subcluster H/CPL3-4 phosphatase
Utricularia gibba, MapMan bin assignment (PLAZA 5.0)

Identifier: 18.4.26.1.6
Parent bin: Protein modification > phosphorylation > protein aspartate phosphatase superfamily > FCP phosphatase families

Genes assigned to this bin (2):
- unitig_0.g2695
- unitig_21.g20888
